Organism: Corynebacterium tuscaniense. Proteins placed by automatic annotation (unreviewed entries).

Sub-pathway: dimethylallyl diphosphate from (2E)-4-hydroxy-3-methylbutenyl diphosphate
Step 1 of 1: 4-hydroxy-3-methylbut-2-enyl diphosphate reductase (EC 1.17.7.4). Genes: ispH (CJ203_01080, A0A2N6T830)
  dimethylallyl diphosphate + 2 oxidized [2Fe-2S]-[ferredoxin] + H2O = (2E)-4-hydroxy-3-methylbut-2-enyl diphosphate + 2 reduced [2Fe-2S]-[ferredoxin] + 2 H(+) [RHEA:24825]
  isopentenyl diphosphate + 2 oxidized [2Fe-2S]-[ferredoxin] + H2O = (2E)-4-hydroxy-3-methylbut-2-enyl diphosphate + 2 reduced [2Fe-2S]-[ferredoxin] + 2 H(+) [RHEA:24488]

Sub-pathway: dimethylallyl diphosphate from isopentenyl diphosphate
Step 1 of 1: isopentenyl-diphosphate Delta-isomerase (EC 5.3.3.2). Genes: idi (CJ203_09320, A0A2N6T3A4)
  isopentenyl diphosphate = dimethylallyl diphosphate [RHEA:23284]

Pathway: dimethylallyl diphosphate biosynthesis (isoprenoid biosynthesis) in Corynebacterium tuscaniense.
